Organism: Lactuca sativa
Source: MapMan bin assignment (PLAZA 5.0)

Genes assigned to this bin (1):
- Lsat_1_v5_gn_7_69401

MapMan bin: Photosynthesis > calvin cycle > phosphoglycerate kinase
Identifier: 1.2.2
Parent bin: Photosynthesis > calvin cycle
